Acarbose and validamycin biosynthesis - Methanogenium organophilum
KEGG pathway mou00525
Organism: Methanogenium organophilum (Prokaryotes > Archaea > Methanobacteriota > Methanogenium)
Projected from a reference pathway through KEGG orthologs, so not all of it need apply to this organism.
Class: Metabolism > Biosynthesis of other secondary metabolites

## Reactions
* D-Glucose 1-phosphate => dTDP-glucose. dTTP + D-Glucose 1-phosphate <=> Diphosphate + dTDP-glucose (R02328, EC 2.7.7.24). Catalysed by glucose-1-phosphate thymidylyltransferase: OU421_07655, OU421_10495, OU421_12285; UDP-N-acetylglucosamine diphosphorylase / glucose-1-phosphate thymidylyltransferase / UDP-N-acetylgalactosamine diphosphorylase / glucosamine-1-phosphate N-acetyltransferase / galactosamine-1-phosphate N-acetyltransferase: OU421_07650.
* dTDP-glucose => dTDP-4-oxo-6-deoxy-D-glucose. dTDP-glucose <=> dTDP-4-oxo-6-deoxy-D-glucose + H2O (R06513, EC 4.2.1.46). Catalysed by dTDP-glucose 4,6-dehydratase: rfbB (OU421_10485), rfbB (OU421_12295).
